A KEGG organism pathway
Organism: Marinobacter psychrophilus (Prokaryotes > Bacteria > other Gammaproteobacteria > Marinobacter)
The steps and any description are KEGG's general ones. This genome's genes are matched to them by orthology.

Reaction sequence 1 (genes listed for only part of it)
(1) Pyruvate => (R)-2-Methylmalate. Reaction R07399. No gene is listed for this step.
(2) (R)-2-Methylmalate <=> 2-Methylmaleate. (R)-2-Methylmalate <=> 2-Methylmaleate + H2O (R03896, EC 4.2.1.35). Catalysed by 3-isopropylmalate/(R)-2-methylmalate dehydratase large subunit: ABA45_10095; 3-isopropylmalate/(R)-2-methylmalate dehydratase small subunit: ABA45_10090.
(3) 2-Methylmaleate <=> D-erythro-3-Methylmalate. 2-Methylmaleate + H2O <=> D-erythro-3-Methylmalate (R03898, EC 4.2.1.35). Catalysed by 3-isopropylmalate/(R)-2-methylmalate dehydratase large subunit: ABA45_10095; 3-isopropylmalate/(R)-2-methylmalate dehydratase small subunit: ABA45_10090.
(4) D-erythro-3-Methylmalate <=> 2-Oxobutanoate. 2-Oxobutanoate + CO2 + NADH + H+ <=> D-erythro-3-Methylmalate + NAD+ (R00994, EC 1.1.1.85). Catalysed by 3-isopropylmalate dehydrogenase: ABA45_10085.

Further reactions
- Pyruvate => (S)-2-Acetolactate. (S)-2-Acetolactate + CO2 <=> 2 Pyruvate (R00226, EC 2.2.1.6). Catalysed by acetolactate synthase I/II/III large subunit: ABA45_00605, ABA45_01745, ABA45_03885, ABA45_12075, ABA45_16105; acetolactate synthase I/III small subunit: ilvH (ABA45_03890); acetolactate synthase II small subunit: ABA45_12080.
- Itaconate <=> Itaconyl-CoA. ATP + Itaconate + CoA <=> ADP + Orthophosphate + Itaconyl-CoA (R02404, EC 6.2.1.5). Catalysed by succinyl-CoA synthetase alpha subunit: ABA45_08190.

The pathway described above: C5-Branched dibasic acid metabolism - Marinobacter psychrophilus
KEGG pathway mpq00660
Class: Metabolism > Carbohydrate metabolism
